Tricarboxylic acid cycle in Bacillus aerolatus

Class: Carbohydrate metabolism. Proteins placed by automatic annotation (unreviewed entries).

Sub-pathway: (S)-malate from fumarate
Step 1 of 1: fumarate hydratase (EC 4.2.1.2). Genes: fumC (F9802_15320, A0A6I1FCA6)
  (S)-malate = fumarate + H2O [RHEA:12460]

Sub-pathway: oxaloacetate from (S)-malate (quinone route)
Step 1 of 1: malate dehydrogenase (quinone) (EC 1.1.5.4). Genes: mqo (F9802_07575, A0A6I1FHB0)
  (S)-malate + a quinone = a quinol + oxaloacetate [RHEA:46012]

Sub-pathway: isocitrate from oxaloacetate
Step 1 of 2: citrate synthase (unknown stereospecificity) (EC 2.3.3.16); citrate (Si)-synthase (EC 2.3.3.1). Genes: citZ (F9802_12720, A0A6I1FI65), F9802_09580 (A0A6I1FKJ5)
  oxaloacetate + acetyl-CoA + H2O = citrate + CoA + H(+) [RHEA:16845]
Step 2 of 2: aconitate hydratase (EC 4.2.1.3). Genes: F9802_17700 (A0A6I1FGE6), acnA (F9802_05830, A0A6I1FYL2)
  citrate = D-threo-isocitrate [RHEA:10336]

Sub-pathway: succinate from succinyl-CoA (ligase route)
Step 1 of 1: succinate--CoA ligase (ADP-forming) (EC 6.2.1.5); succinate--CoA ligase (GDP-forming) (EC 6.2.1.4). Genes: sucC (F9802_04825, A0A6I1FHZ3), sucD (F9802_04830, A0A6I1FY42)
  succinate + ATP + CoA = succinyl-CoA + ADP + phosphate [RHEA:17661]
  GTP + succinate + CoA = succinyl-CoA + GDP + phosphate [RHEA:22120]

Not placed at a step:
Other members. Genes: sucD (F9802_13935, A0A6I1FIV6)
